Organism: Sesamum indicum
Source: PlantRegMap
Method: promoter scan with the factor's binding motif, no further support

Genes with the motif in their promoter (527):
LOC105155193, LOC105155216, LOC105155222, LOC105155327, LOC105155435, LOC105155437, LOC105155454, LOC105155480, LOC105155496, LOC105155559, LOC105155657, LOC105155659, LOC105155686, LOC105155745, LOC105155770, LOC105155795, LOC105155808, LOC105155866, LOC105155887, LOC105155898, LOC105155996, LOC105155997, LOC105156032, LOC105156046, LOC105156139,
LOC105156177, LOC105156300, LOC105156309, LOC105156355, LOC105156382, LOC105156447, LOC105156487, LOC105156499, LOC105156619, LOC105156725, LOC105156769, LOC105156837, LOC105156847, LOC105156911, LOC105156916, LOC105156952, LOC105156954, LOC105156974, LOC105156997, LOC105157045, LOC105157048, LOC105157081, LOC105157082, LOC105157083, LOC105157181,
LOC105157193, LOC105157218, LOC105157257, LOC105157365, LOC105157393, LOC105157403, LOC105157416, LOC105157422, LOC105157526, LOC105157591, LOC105157596, LOC105157605, LOC105157711, LOC105157776, LOC105157852, LOC105157860, LOC105157910, LOC105157915, LOC105157922, LOC105157978, LOC105157998, LOC105158046, LOC105158092, LOC105158094, LOC105158213,
LOC105158301, LOC105158323, LOC105158477, LOC105158506, LOC105158510, LOC105158511, LOC105158594, LOC105158601, LOC105158605, LOC105158690, LOC105158983, LOC105158988, LOC105158992, LOC105159026, LOC105159051, LOC105159080, LOC105159101, LOC105159310, LOC105159484, LOC105159485, LOC105159493, LOC105159538, LOC105159572, LOC105159574, LOC105159613,
LOC105159636, LOC105159637, LOC105159646, LOC105159655, LOC105159715, LOC105159758, LOC105159898, LOC105160016, LOC105160028, LOC105160059, LOC105160137, LOC105160151, LOC105160207, LOC105160423, LOC105160522, LOC105160612, LOC105160644, LOC105160689, LOC105160712, LOC105160749, LOC105160774, LOC105160862, LOC105160910, LOC105160924, LOC105161012,
LOC105161113, LOC105161142, LOC105161170, LOC105161328, LOC105161449, LOC105161451, LOC105161554, LOC105161684, LOC105161741, LOC105161751, LOC105161799, LOC105161830, LOC105161838, LOC105161874, LOC105161943, LOC105161945, LOC105161956, LOC105161986, LOC105162029, LOC105162072, LOC105162096, LOC105162187, LOC105162205, LOC105162215, LOC105162257,
LOC105162302, LOC105162340, LOC105162391, LOC105162413, LOC105162440, LOC105162452, LOC105162467, LOC105162624, LOC105162674, LOC105162763, LOC105162829, LOC105162866, LOC105162871, LOC105162898, LOC105162901, LOC105162931, LOC105162992, LOC105163072, LOC105163120, LOC105163213, LOC105163257, LOC105163271, LOC105163274, LOC105163347, LOC105163421,
LOC105163525, LOC105163565, LOC105163568, LOC105163574, LOC105163624, LOC105163677, LOC105163682, LOC105163751, LOC105163756, LOC105163781, LOC105163812, LOC105163855, LOC105163856, LOC105163920, LOC105164023, LOC105164066, LOC105164182, LOC105164264, LOC105164369, LOC105164531, LOC105164567, LOC105164610, LOC105164612, LOC105164629, LOC105164706,
LOC105164711, LOC105164730, LOC105164764, LOC105164794, LOC105164927, LOC105164947, LOC105164995, LOC105164996, LOC105165024, LOC105165082, LOC105165106, LOC105165328, LOC105165330, LOC105165454, LOC105165583, LOC105165660, LOC105165753, LOC105165864, LOC105165873, LOC105165902, LOC105166066, LOC105166170, LOC105166275, LOC105166321, LOC105166346,
LOC105166388, LOC105166426, LOC105166454, LOC105166516, LOC105166540, LOC105166642, LOC105166664, LOC105166730, LOC105166747, LOC105166967, LOC105167160, LOC105167191, LOC105167218, LOC105167305, LOC105167315, LOC105167317, LOC105167388, LOC105167389, LOC105167439, LOC105167530, LOC105167531, LOC105167534, LOC105167587, LOC105167599, LOC105167617,
LOC105167641, LOC105167663, LOC105167729, LOC105167850, LOC105167897, LOC105167901, LOC105167916, LOC105167944, LOC105167976, LOC105168067, LOC105168156, LOC105168188, LOC105168203, LOC105168205, LOC105168329, LOC105168340, LOC105168359, LOC105168411, LOC105168593, LOC105168657, LOC105168717, LOC105168737, LOC105168811, LOC105168857, LOC105168936,
LOC105168939, LOC105168941, LOC105168947, LOC105168971, LOC105168978, LOC105168989, LOC105168990, LOC105168997, LOC105169030, LOC105169073, LOC105169087, LOC105169092, LOC105169137, LOC105169230, LOC105169401, LOC105169472, LOC105169506, LOC105169547, LOC105169626, LOC105169695, LOC105169756, LOC105169763, LOC105169941, LOC105169954, LOC105169961,
LOC105169981, LOC105169984, LOC105170012, LOC105170029, LOC105170058, LOC105170104, LOC105170105, LOC105170112, LOC105170117, LOC105170122, LOC105170152, LOC105170162, LOC105170236, LOC105170305, LOC105170312, LOC105170322, LOC105170330, LOC105170484, LOC105170490, LOC105170518, LOC105170570, LOC105170577, LOC105170621, LOC105170766, LOC105170873,
LOC105170953, LOC105170998, LOC105171073, LOC105171083, LOC105171096, LOC105171146, LOC105171161, LOC105171171, LOC105171186, LOC105171228, LOC105171244, LOC105171260, LOC105171264, LOC105171377, LOC105171462, LOC105171470, LOC105171627, LOC105171749, LOC105171819, LOC105171833, LOC105171875, LOC105172032, LOC105172370, LOC105172448, LOC105172489,
LOC105172507, LOC105172533, LOC105172659, LOC105172660, LOC105172678, LOC105172682, LOC105172688, LOC105172699, LOC105172738, LOC105172843, LOC105172844, LOC105172876, LOC105172973, LOC105172974, LOC105173033, LOC105173044, LOC105173120, LOC105173166, LOC105173250, LOC105173252, LOC105173369, LOC105173425, LOC105173537, LOC105173560, LOC105173563,
LOC105173709, LOC105173765, LOC105173899, LOC105173915, LOC105173969, LOC105173970, LOC105174064, LOC105174099, LOC105174201, LOC105174295, LOC105174388, LOC105174400, LOC105174401, LOC105174430, LOC105174431, LOC105174432, LOC105174479, LOC105174485, LOC105174536, LOC105174538, LOC105174610, LOC105174723, LOC105174759, LOC105174936, LOC105174962,
LOC105175029, LOC105175056, LOC105175152, LOC105175210, LOC105175285, LOC105175320, LOC105175338, LOC105175353, LOC105175369, LOC105175400, LOC105175401, LOC105175402, LOC105175409, LOC105175694, LOC105175742, LOC105175746, LOC105175820, LOC105175968, LOC105175976, LOC105176004, LOC105176008, LOC105176272, LOC105176277, LOC105176361, LOC105176412,
LOC105176474, LOC105176606, LOC105176955, LOC105177121, LOC105177154, LOC105177159, LOC105177164, LOC105177213, LOC105177277, LOC105177283, LOC105177360, LOC105177374, LOC105177375, LOC105177441, LOC105177445, LOC105177494, LOC105177504, LOC105177520, LOC105177636, LOC105177732, LOC105177737, LOC105177766, LOC105177774, LOC105177783, LOC105177830,
LOC105177868, LOC105177905, LOC105177914, LOC105177953, LOC105178031, LOC105178086, LOC105178095, LOC105178186, LOC105178221, LOC105178266, LOC105178269, LOC105178271, LOC105178280, LOC105178292, LOC105178293, LOC105178297, LOC105178303, LOC105178332, LOC105178342, LOC105178383, LOC105178433, LOC105178447, LOC105178494, LOC105178496, LOC105178525,
LOC105178555, LOC105178618, LOC105178619, LOC105178622, LOC105178717, LOC105178746, LOC105178757, LOC105178814, LOC105178912, LOC105178958, LOC105178977, LOC105179213, LOC105179214, LOC105179248, LOC105179360, LOC105179428, LOC105179434, LOC105179453, LOC105179573, LOC105179578, LOC105179637, LOC105179638, LOC105179639, LOC105179658, LOC105179660,
LOC105179751, LOC105179763, LOC105179776, LOC105179804, LOC105179827, LOC105179920, LOC105179935, LOC105179981, LOC105180029, LOC105180044, LOC105180082, LOC105180148, LOC105180166, LOC105180194, LOC105180200, LOC105180217, LOC105180221, LOC105180281, LOC105180304, LOC105180321, LOC105180363, TRNAH-GUG, TRNAP-AGG, TRNAQ-CUG, TRNAR-ACG,
TRNAT-CGU, TRNAW-CCA

Regulon: LOC105177048 targets
